DUMP biosynthesis in Clostridium isatidis

Class: Pyrimidine metabolism. Proteins placed by automatic annotation (unreviewed entries).

Sub-pathway: dUMP from dCTP (dUTP route)
Step 2 of 2: dUTP diphosphatase (EC 3.6.1.23). Genes: dut (BEN51_06605, A0A343JCA5)
  dUTP + H2O = dUMP + diphosphate + H(+) [RHEA:10248]
